Glutathione metabolism in Oidiodendron maius Zn

Class: Sulfur metabolism. Proteins placed by automatic annotation (unreviewed entries).

Member: gamma-glutamyltransferase (EC 2.3.2.2); glutathione gamma-glutamate hydrolase (EC 3.4.19.13). Genes: OIDMADRAFT_183846 (A0A0C3D017), OIDMADRAFT_147533 (A0A0C3GPU5)
  an N-terminal (5-L-glutamyl)-[peptide] + an alpha-amino acid = 5-L-glutamyl amino acid + an N-terminal L-alpha-aminoacyl-[peptide] [RHEA:23904]
  an S-substituted glutathione + H2O = an S-substituted L-cysteinylglycine + L-glutamate [RHEA:59468]
  glutathione + H2O = L-cysteinylglycine + L-glutamate [RHEA:28807]
